Organism: Capsicum annuum
Source: MapMan bin assignment (PLAZA 5.0)

SsRNA polymerase (1):
CAN.G1263.25

Regulatory protein (5):
CAN.G1016.5, CAN.G1445.14, CAN.G572.31, CAN.G649.4, CAN.G916.9

Endoribonuclease (1):
CAN.G520.37

DRB4-DRB7.1 dsRNA-binding regulator complex (3):
CAN.G407.44, CAN.G245.2, CAN.G520.37

MapMan bin: RNA processing > mRNA silencing > transacting siRNA pathway
Identifier: 16.9.1
Parent bin: RNA processing > mRNA silencing
Child terms with annotated genes: RNA processing > mRNA silencing > transacting siRNA pathway > ssRNA polymerase (RDR6) (1); RNA processing > mRNA silencing > transacting siRNA pathway > regulatory protein (CLSY3/4) (5); RNA processing > mRNA silencing > transacting siRNA pathway > endoribonuclease (DCL4) (1); RNA processing > mRNA silencing > transacting siRNA pathway > DRB4-DRB7.1 dsRNA-binding regulator complex (3)
